Lysine degradation - Neoehrlichia mikurensis
KEGG pathway nmik00310
Organism: Neoehrlichia mikurensis (Prokaryotes > Bacteria > Alphaproteobacteria > Neoehrlichia)
Genes are placed on KEGG's reference pathway by orthology. The organism may not use every step.
Class: Metabolism > Amino acid metabolism

[Reactions]
  [Dihydrolipoyllysine-residue succinyltransferase] S-glutaryldihydrolipoyllysine => Glutaryl-CoA. Glutaryl-CoA + Enzyme N6-(dihydrolipoyl)lysine <=> CoA + [Dihydrolipoyllysine-residue succinyltransferase] S-glutaryldihydrolipoyllysine (R02571, EC 2.3.1.61). Catalysed by 2-oxoglutarate dehydrogenase E2 component (dihydrolipoamide succinyltransferase): odhB (LUA81_01470).
  Enzyme N6-(dihydrolipoyl)lysine => Enzyme N6-(lipoyl)lysine. Enzyme N6-(dihydrolipoyl)lysine + NAD+ <=> Enzyme N6-(lipoyl)lysine + NADH + H+ (R07618, EC 1.8.1.4). Catalysed by dihydrolipoyl dehydrogenase: lpdA (LUA81_00020), lpdA (LUA81_02780).
